A KEGG organism pathway
Organism: Ursus maritimus (polar bear) (Eukaryotes > Animals > Mammals > Carnivora)
Projected from a reference pathway through KEGG orthologs, so not all of it need apply to this organism.

## Interactions and regulation (reference wiring, genes placed by orthology)
ELF2/ELF4/ELF1 induces expression of CASP7.
PRDX4/PRDX2 inhibits XIAP.
XIAP inhibits CASP7 and TRAF4.
CASP7 inhibits BTF3/BTF3L4, LMNB1/LMNB2, EIF5 and PARP1.
TRAF4 activates MAP3K5.
MAP3K5 indirectly activates MAPK8/MAPK10/MAPK9.
MAPK8/MAPK10/MAPK9 activates JUN by phosphorylation.
JUN induces expression of DUSP10.
DUSP10 inhibits MAPK8/MAPK10/MAPK9.
EIF2AK3 activates ATF4.
ATF4 inhibits and represses expression of XIAP.
HTRA2 inhibits XIAP.
CASP8 activates CASP7.
EGFR activates KRAS.
KRAS activates BRAF.
BRAF activates MAPK3/MAPK1.
The complex of STK3 + SAV1 + LATS2/LATS1 inhibits and represses expression of XIAP.
ATM activates TP63.
ATR activates TP63.
TRAF6 activates the complex of TAB2 + MAP3K7.
MAP3K7 activates MAP2K7 by phosphorylation.
MAP2K7 activates MAPK8/MAPK10/MAPK9 by phosphorylation.

## Genes
BTF3 (103663575): nascent polypeptide-associated complex subunit beta [K01527]
BTF3L4 (103670720): nascent polypeptide-associated complex subunit beta [K01527]
APAF1 (103660136): LOW QUALITY PROTEIN: apoptotic protease-activating factor 1 [K02084]
BOK (103662598): bcl-2-related ovarian killer protein isoform X1 [K02561]
TRAF6 (103659308): TNF receptor-associated factor 6 [K03175; EC 2.3.2.27]
EIF5 (103676893): eukaryotic translation initiation factor 5 [K03262]
PRDX4 (103668268): peroxiredoxin-4 isoform X1 [K03386; EC 1.11.1.24]
PRDX2 (103682152): peroxiredoxin-2 [K03386; EC 1.11.1.24]
EGFR (103674660): epidermal growth factor receptor [K04361; EC 2.7.10.1]
BRAF (103669103): serine/threonine-protein kinase B-raf isoform X1 [K04365; EC 2.7.11.1]
MAPK3 (103657827): mitogen-activated protein kinase 3 isoform X1 [K04371; EC 2.7.11.24]
MAPK1 (103669286): mitogen-activated protein kinase 1 [K04371; EC 2.7.11.24]
ATF4 (103676372): cyclic AMP-dependent transcription factor ATF-4 [K04374]
CASP7 (103657312): caspase-7 [K04397; EC 3.4.22.60]
CASP8 (103659742): caspase-8 isoform X1 [K04398; EC 3.4.22.61]
TAB2 (103666926): TGF-beta-activated kinase 1 and MAP3K7-binding protein 2 [K04404]
STK3 (103661633): serine/threonine kinase 3 [K04412]
MAP3K5 (103663496): mitogen-activated protein kinase kinase kinase 5 isoform X2 [K04426; EC 2.7.11.25]
MAP3K7 (103660092): mitogen-activated protein kinase kinase kinase 7 isoform X1 [K04427; EC 2.7.11.25]
MAP2K7 (103681888): LOW QUALITY PROTEIN: dual specificity mitogen-activated protein kinase kinase 7 [K04431; EC 2.7.12.2]
MAPK8 (103667893): mitogen-activated protein kinase 8 isoform X1 [K04440; EC 2.7.11.24]
MAPK10 (103676947): mitogen-activated protein kinase 10 isoform X1 [K04440; EC 2.7.11.24]
MAPK9 (103679990): mitogen-activated protein kinase 9 isoform X1 [K04440; EC 2.7.11.24]
JUN (103670861): transcription factor AP-1 [K04448]
XIAP (103680228): E3 ubiquitin-protein ligase XIAP [K04725; EC 2.3.2.27]
AIFM1 (103672928): apoptosis-inducing factor 1, mitochondrial [K04727; EC 1.-.-.-]
ATM (103662421): serine-protein kinase ATM isoform X1 [K04728; EC 2.7.11.1]
TSPO2 (103664108): translocator protein 2 [K05770]
TSPO (103674147): translocator protein isoform X1 [K05770]
MFN2 (103666645): mitofusin-2 isoform X1 [K06030; EC 3.6.5.-]
ATR (103678381): serine/threonine-protein kinase ATR [K06640; EC 2.7.11.1]
LMNB1 (103670524): lamin-B1 [K07611]
LMNB2 (103681806): lamin-B2 isoform X1 [K07611]
KRAS (103665244): GTPase KRas isoform X1 [K07827]
RHOT1 (103667257): mitochondrial Rho GTPase 1 isoform X2 [K07870; EC 3.6.5.-]
HTRA2 (103671421): serine protease HTRA2, mitochondrial isoform X1 [K08669; EC 3.4.21.108]
103658902: cytochrome c [K08738]
103662923: cytochrome c [K08738]
121104237: cytochrome c [K08738]
LATS2 (103664285): serine/threonine-protein kinase LATS2 [K08791; EC 2.7.11.1]
LATS1 (103666921): serine/threonine-protein kinase LATS1 [K08791; EC 2.7.11.1]
EIF2AK3 (103671855): eukaryotic translation initiation factor 2-alpha kinase 3 [K08860; EC 2.7.11.1]
ELF2 (103657960): E74-like factor 1/2/4 [K09428]
ELF4 (103672927): E74-like factor 1/2/4 [K09428]
ELF1 (103677551): E74-like factor 1/2/4 [K09428]
TRAF4 (103667407): TNF receptor-associated factor 4 [K09848]
TP63 (103676025): tumor protein p63 [K10149]
BIRC6 (103671900): baculoviral IAP repeat-containing protein 6 isoform X1 [K10586; EC 2.3.2.23]
SAV1 (103665306): scaffold protein salvador [K16686]
DNM1L (103656150): dynamin-1-like protein isoform X1 [K17065; EC 3.6.5.5]
DUSP10 (103658208): dual specificity protein phosphatase 10 [K20216; EC 3.1.3.16, 3.1.3.48]
PARP1 (103669036): poly [ADP-ribose] polymerase 1 [K24070; EC 2.4.2.30]

This pathway is Apoptosis - fly - Ursus maritimus (polar bear).
KEGG pathway umr04214
Class: Cellular Processes > Cell growth and death

Apoptosis, or programmed cell death, is a critical factor in homeostasis in all multicellular organisms, playing a crucial role in removing excess unwanted cells without stimulation of an immune response. Caspases are the central components of the apoptotic response. In Drosophila, Dark promotes activation of the initiator caspase Dronc. Drosophila inhibitor of apoptosis protein 1 (DIAP1) inhibits Dronc and the effector caspases Drice and Dcp-1. RHG family proteins such as Rpr, Hid, Grim, Sickle, and Jafrac-2 promote cell death, in part by disrupting DIAP1's ability to inhibit caspase activity. Proapoptotic proteins such as caspases and RHG proteins are regulated through multiple pathways. The Drosophila steroid hormone ecdysone mediates cell death by controling the up-regulation of a number of proapoptotic genes. Cytotoxic stress such as DNA damage can activate P53, which in turn induces the expression of RHG genes. Eiger can initiate cell death through an IAP-sensitive cell death pathway via JNK signaling. Hid, a member of the RHG family, is negatively regulated by the epidermal growth factor (EGF) receptor-dependent survival signaling and positively regulated by the tumor suppressors Hippo, Salvador, and Warts.
